Pathway: mTOR signaling pathway - Polistes fuscatus (common paper wasp)
KEGG pathway pfuc04150
Organism: Polistes fuscatus (common paper wasp) (Eukaryotes > Animals > Insects > Hymenoptera)
Derived from the reference map by orthology, which does not show that the pathway is active here.
Class: Environmental Information Processing > Signal transduction

Interactions and regulation (reference wiring, genes placed by orthology):
mnd/gb binds CD98hc.

Genes:
mnd (122515272): Y+L amino acid transporter 2 [K13780]
gb (122525815): Y+L amino acid transporter 2 [K13780]
CD98hc (122518884): maltase A2 isoform X1 [K06519]
122514010: sodium-coupled neutral amino acid transporter 9-like isoform X1 [K14995]
122521450: V-type proton ATPase catalytic subunit [K02145; EC 7.1.2.2]
Vha55 (122515366): V-type proton ATPase subunit [K02147]
Vha44 (122515098): V-type proton ATPase subunit [K02148]
